Organism: Oscillochloris trichoides DG-6. Proteins placed by automatic annotation (unreviewed entries).

Sub-pathway: sn-glycerol 3-phosphate from glycerol
Step 1 of 1: glycerol kinase (EC 2.7.1.30). Genes: glpK (OSCT_2313, E1IG62)
  glycerol + ATP = sn-glycerol 3-phosphate + ADP + H(+) [RHEA:21644]

Sub-pathway: glycerone phosphate from sn-glycerol 3-phosphate (anaerobic route)
Step 1 of 1: glycerol-3-phosphate dehydrogenase (EC 1.1.5.3). Genes: OSCT_2314 (E1IG63)
  a quinone + sn-glycerol 3-phosphate = dihydroxyacetone phosphate + a quinol [RHEA:18977]

Pathway: glycerol degradation via glycerol kinase pathway (polyol metabolism) in Oscillochloris trichoides DG-6.
